# Cell wall organisation > Casparian strip formation

Organism: Erigeron canadensis
Source: MapMan bin assignment (PLAZA 5.0)

Cell wall organisation > Casparian strip formation > regulatory protein (MYB36) (2):
ECA236G4804, ECA240G2131

Cell wall organisation > Casparian strip formation > regulatory protein (ESB1) (1):
- ECA236G4080

Cell wall organisation > Casparian strip formation > lignin polymerization scaffold protein (CASP) (6):
ECA233G2215, ECA233G4496, ECA233G4984, ECA246G1992, ECA248G0347, ECA248G3077

Identifier: 21.10
Parent bin: Cell wall organisation
Child terms with annotated genes: Cell wall organisation > Casparian strip formation > regulatory protein (MYB36) (2); Cell wall organisation > Casparian strip formation > regulatory protein (ESB1) (1); Cell wall organisation > Casparian strip formation > lignin polymerization scaffold protein (CASP) (6)
